Galactose metabolism in Saccharomonospora xinjiangensis XJ 54
Subsystem of EMBL GEMs Saccharomonospora xinjiangensis XJ 54, a genome-scale metabolic model of Saccharomonospora xinjiangensis XJ 54. It holds 3 reactions and 2 genes.
The model file names no subsystems; reactions are grouped by the subsystem or pathway that their identifiers have in BiGG, VMH, KEGG or MetaCyc, so a group may be only a fragment of its pathway.

- Alpha-D-Galactose 1-phosphate + H+ + UTP <-> Diphosphate + UDPgalactose in the cytosol. Galactose 1 phosphate uridylyltransferase (EC 2.7.7.64), encoded by WP_006239188.1.
- H2O + Tryptophanyl-beta-D-glucuronide -> D-Glucuronate + H+ + L-Tryptophan in the cytosol. Beta-glucuronidase (tryptophanyl), encoded by WP_006236830.1.
- L-Tryptophan + UDP-D-glucuronate <-> UDP + Tryptophanyl-beta-D-glucuronide in the cytosol. Glucuronosyltransferase (tryptophanyl), no gene assigned.

Genes: WP_006239188.1, WP_006236830.1